D-alanine biosynthesis in Pedobacter yulinensis

Class: Amino-acid biosynthesis. Proteins placed by automatic annotation (unreviewed entries).

Sub-pathway: D-alanine from L-alanine
Step 1 of 1: alanine racemase (EC 5.1.1.1). Genes: C7T94_08070 (A0A2T3HMQ6)
  L-alanine = D-alanine [RHEA:20249]
